# Inositol phosphate metabolism - Gibbsiella quercinecans
KEGG pathway gqu00562
Organism: Gibbsiella quercinecans (Prokaryotes > Bacteria > Enterobacteria > Gibbsiella)
Projected from a reference pathway through KEGG orthologs, so not all of it need apply to this organism.
Class: Metabolism > Carbohydrate metabolism

Reactions:
  1D-myo-Inositol 3-phosphate => myo-Inositol. 1D-myo-Inositol 3-phosphate + H2O <=> myo-Inositol + Orthophosphate (R01187, EC 3.1.3.25). Catalysed by myo-inositol-1(or 4)-monophosphatase: AWC35_17600, AWC35_18070.
  Inositol 1-phosphate => myo-Inositol. Inositol 1-phosphate + H2O <=> myo-Inositol + Orthophosphate (R01185, EC 3.1.3.25). Catalysed by myo-inositol-1(or 4)-monophosphatase: AWC35_17600, AWC35_18070.
  myo-Inositol <=> 2,4,6/3,5-Pentahydroxycyclohexanone. myo-Inositol + NAD+ <=> 2,4,6/3,5-Pentahydroxycyclohexanone + NADH + H+ (R01183, EC 1.1.1.18). Catalysed by myo-inositol 2-dehydrogenase / D-chiro-inositol 1-dehydrogenase: AWC35_14440, AWC35_19245, AWC35_19270.
  2,4,6/3,5-Pentahydroxycyclohexanone <=> 3D-3,5/4-Trihydroxycyclohexane-1,2-dione. 2,4,6/3,5-Pentahydroxycyclohexanone <=> 3D-3,5/4-Trihydroxycyclohexane-1,2-dione + H2O (R02782, EC 4.2.1.44). Catalysed by inosose dehydratase: AWC35_14470, AWC35_19240.
  3D-3,5/4-Trihydroxycyclohexane-1,2-dione => 5-Deoxy-D-glucuronate. 3D-3,5/4-Trihydroxycyclohexane-1,2-dione + H2O <=> 5-Deoxy-D-glucuronate (R08603, EC 3.7.1.22). Catalysed by 3D-(3,5/4)-trihydroxycyclohexane-1,2-dione acylhydrolase (decyclizing): AWC35_14465, AWC35_19265.
  5-Deoxy-D-glucuronate <=> 2-Deoxy-5-keto-D-gluconic acid (R08503, EC 5.3.1.30). Catalysed by 5-deoxy-glucuronate isomerase: AWC35_19225.
  2-Deoxy-5-keto-D-gluconic acid => 2-Deoxy-5-keto-D-gluconic acid 6-phosphate. 2-Deoxy-5-keto-D-gluconic acid + ATP <=> 2-Deoxy-5-keto-D-gluconic acid 6-phosphate + ADP (R05661, EC 2.7.1.92). Catalysed by 5-dehydro-2-deoxygluconokinase: AWC35_19260.
  3-Oxopropanoate => Acetyl-CoA. 3-Oxopropanoate + CoA + NAD+ <=> Acetyl-CoA + CO2 + NADH + H+ (R00705, EC 1.2.1.18, 1.2.1.27). Catalysed by malonate-semialdehyde dehydrogenase (acetylating) / methylmalonate-semialdehyde dehydrogenase: AWC35_02255, AWC35_19230.
  3-Oxopropanoate => Acetyl-CoA. 3-Oxopropanoate + CoA + NADP+ <=> Acetyl-CoA + CO2 + NADPH + H+ (R00706, EC 1.2.1.18). Catalysed by malonate-semialdehyde dehydrogenase (acetylating) / methylmalonate-semialdehyde dehydrogenase: AWC35_02255, AWC35_19230.
  Glycerone phosphate => D-Glyceraldehyde 3-phosphate. D-Glyceraldehyde 3-phosphate <=> Glycerone phosphate (R01015, EC 5.3.1.1). Catalysed by triosephosphate isomerase (TIM): AWC35_12100.
  myo-Inositol 4-phosphate => myo-Inositol. myo-Inositol 4-phosphate + H2O <=> myo-Inositol + Orthophosphate (R01186, EC 3.1.3.25). Catalysed by myo-inositol-1(or 4)-monophosphatase: AWC35_17600, AWC35_18070.
  Phytic acid => D-myo-Inositol 1,2,4,5,6-pentakisphosphate. Phytic acid + H2O <=> D-myo-Inositol 1,2,4,5,6-pentakisphosphate + Orthophosphate (R03371, EC 3.1.3.8). Catalysed by 3-phytase: AWC35_18170.
  Phytic acid => Inositol 1,2,3,5,6-pentakisphosphate. Phytic acid + H2O <=> Inositol 1,2,3,5,6-pentakisphosphate + Orthophosphate (R03372, EC 3.1.3.26). Catalysed by 4-phytase / acid phosphatase: AWC35_02855.
  1D-chiro-Inositol <=> 1-Keto-D-chiro-inositol. 1D-chiro-Inositol + NAD+ <=> 1-Keto-D-chiro-inositol + NADH + H+ (R09951, EC 1.1.1.369). Catalysed by myo-inositol 2-dehydrogenase / D-chiro-inositol 1-dehydrogenase: AWC35_14440, AWC35_19245, AWC35_19270.
  1-Keto-D-chiro-inositol <=> 2,4,6/3,5-Pentahydroxycyclohexanone (R09952, EC 5.3.99.11). Catalysed by 2-keto-myo-inositol isomerase: AWC35_19255.
